Pathway: Selenocompound metabolism - Exiguobacterium aurantiacum
KEGG pathway eaur00450
Organism: Exiguobacterium aurantiacum (Prokaryotes > Bacteria > Bacilli > Exiguobacterium)
The steps and any description are KEGG's general ones. This genome's genes are matched to them by orthology.
Class: Metabolism > Metabolism of other amino acids

Reactions
L-Selenocysteine => L-Alanine + Hydrogen selenide. L-Selenocysteine + Reduced acceptor <=> Hydrogen selenide + L-Alanine + Acceptor (R03599, EC 4.4.1.16). Catalysed by cysteine desulfurase / selenocysteine lyase: NMQ00_05145.
L-Selenocystathionine => Selenohomocysteine. L-Selenocystathionine + H2O <=> Selenohomocysteine + Ammonia + Pyruvate (R04941, EC 4.4.1.13). Catalysed by cysteine-S-conjugate beta-lyase: NMQ00_07750.
L-Selenomethionine => Selenomethionyl-tRNA(Met). ATP + L-Selenomethionine + tRNA(Met) <=> AMP + Diphosphate + Selenomethionyl-tRNA(Met) (R04773, EC 6.1.1.10). Catalysed by methionyl-tRNA synthetase: metG (NMQ00_00300).
Selenite => Hydrogen selenide. Hydrogen selenide + 3 NADP+ + 3 H2O <=> Selenite + 3 NADPH + 5 H+ (R03596, EC 1.8.1.9). Catalysed by thioredoxin reductase (NADPH): trxB (NMQ00_04810).
Methylselenic acid => Methaneselenol. 2 NADPH + 2 H+ + Methylselenic acid <=> 2 NADP+ + 2 H2O + Methaneselenol (R09372, EC 1.8.1.9). Catalysed by thioredoxin reductase (NADPH): trxB.
